Organism: Homo sapiens
Evidence: text mining, prediction, high-throughput screens or automatic expansion of pathway diagrams; not curated as such by hand

Text-mined or predicted regulation:
1. E2F4 (Transcription factor E2F4) regulates transcription of [this gene product] [HTRIdb, PAZAR, DoRothEA confidence D; PMID 17531812]
2. SREBF1 (Sterol regulatory element-binding protein 1) induces transcription of [this gene product] [GEREDB; PMID 19826053]
3. Transcription factors without a cited paper, each regulates transcription of [this gene product]: CTCF, FOXA1, GATA3, HNF4A, STAT1, TAL1 [PAZAR, DoRothEA confidence D]; GATA6, IRF9 [ReMap, DoRothEA confidence D]

Target: ELOVL7
Identifier: A1L3X0
Protein name: Very long chain fatty acid elongase 7